S-adenosyl-L-methionine biosynthesis in Candidatus Regiella insecticola LSR1

Class: Amino-acid biosynthesis. Proteins placed by automatic annotation (unreviewed entries).

Sub-pathway: S-adenosyl-L-methionine from L-methionine
Step 1 of 1: methionine adenosyltransferase (EC 2.5.1.6). Genes: metK (REG_1804, E0WUS9)
  L-methionine + ATP + H2O = S-adenosyl-L-methionine + phosphate + diphosphate [RHEA:21080]
